# Glycerophospholipid metabolism - Candidatus Blochmannia ocreatus (nom. nud.)
KEGG pathway bocr00564
Organism: Candidatus Blochmannia ocreatus (nom. nud.) (Prokaryotes > Bacteria > Enterobacteria > Blochmanniella)
Genes are placed on KEGG's reference pathway by orthology. The organism may not use every step.
Class: Metabolism > Lipid metabolism

## Phosphatidylethanolamine (PE) biosynthesis, PA => PS => PE (module M00093, complete in this genome)
1) Phosphatidate => CDP-diacylglycerol. CTP + Phosphatidate <=> Diphosphate + CDP-diacylglycerol (R01799, EC 2.7.7.41). Catalysed by phosphatidate cytidylyltransferase: M9405_01290.
2) CDP-diacylglycerol => Phosphatidylserine. CDP-diacylglycerol + L-Serine <=> CMP + Phosphatidylserine (R01800, EC 2.7.8.8). Catalysed by CDP-diacylglycerol---serine O-phosphatidyltransferase: pssA (M9405_02690).
3) Phosphatidylserine => Phosphatidylethanolamine. Phosphatidylserine <=> Phosphatidylethanolamine + CO2 (R02055, EC 4.1.1.65). Catalysed by phosphatidylserine decarboxylase: asd (M9405_00265).

## Further reactions
sn-Glycerol 3-phosphate <=> Glycerone phosphate. sn-Glycerol 3-phosphate + NAD+ <=> Glycerone phosphate + NADH + H+ (R00842, EC 1.1.1.94). Catalysed by glycerol-3-phosphate dehydrogenase (NAD(P)+): gpsA (M9405_02955).
1-Acyl-sn-glycerol 3-phosphate => Phosphatidate. Phosphatidate + CoA <=> 1-Acyl-sn-glycerol 3-phosphate + Acyl-CoA (R02241, EC 2.3.1.51). Catalysed by 1-acyl-sn-glycerol-3-phosphate acyltransferase: M9405_00225.
sn-Glycerol 3-phosphate <=> Glycerone phosphate. sn-Glycerol 3-phosphate + NADP+ <=> Glycerone phosphate + NADPH + H+ (R00844, EC 1.1.1.94). Catalysed by glycerol-3-phosphate dehydrogenase (NAD(P)+): gpsA.
sn-Glycerol 3-phosphate => 1-Acyl-sn-glycerol 3-phosphate. Acyl phosphate + sn-Glycerol 3-phosphate <=> 1-Acyl-sn-glycerol 3-phosphate + Orthophosphate (R12241, EC 2.3.1.275). Catalysed by acyl phosphate:glycerol-3-phosphate acyltransferase: plsY (M9405_00195).
CDP-diacylglycerol => Phosphatidylglycerophosphate. CDP-diacylglycerol + sn-Glycerol 3-phosphate <=> CMP + Phosphatidylglycerophosphate (R01801, EC 2.7.8.5). Catalysed by CDP-diacylglycerol---glycerol-3-phosphate 3-phosphatidyltransferase: pgsA (M9405_02000).
Phosphatidylglycerophosphate => Phosphatidylglycerol. Phosphatidylglycerophosphate + H2O <=> Phosphatidylglycerol + Orthophosphate (R02029, EC 3.1.3.27). Catalysed by phosphatidylglycerophosphatase A: M9405_01090.
Phosphatidylglycerol => Cardiolipin. 2 Phosphatidylglycerol <=> Cardiolipin + Glycerol (R07390, EC 2.7.8.-). Catalysed by cardiolipin synthase A/B: cls (M9405_02085).

## Modules complete in this genome
Phosphatidylethanolamine (PE) biosynthesis, PA => PS => PE (M00093)
